Glycerophospholipid metabolism in Gordonia iterans

Class: Membrane lipid metabolism. Proteins placed by automatic annotation (unreviewed entries).

Member: glycerol-3-phosphate dehydrogenase [NAD(P)(+)] (EC 1.1.1.94); glycerol-3-phosphate dehydrogenase (NAD(+)) (EC 1.1.1.8). Genes: gpsA (C6V83_14095, A0A2S0KHQ0)
  sn-glycerol 3-phosphate + NAD(+) = dihydroxyacetone phosphate + NADH + H(+) [RHEA:11092]
  sn-glycerol 3-phosphate + NADP(+) = dihydroxyacetone phosphate + NADPH + H(+) [RHEA:11096]
